Organism: Hoylesella pleuritidis F0068. Proteins placed by automatic annotation (unreviewed entries).

Sub-pathway: XMP from xanthine
Step 1 of 1: xanthine phosphoribosyltransferase (EC 2.4.2.22). Genes: xpt (HMPREF1218_0540, U2MG76)
  XMP + diphosphate = xanthine + 5-phospho-alpha-D-ribose 1-diphosphate [RHEA:10800]

Pathway: XMP biosynthesis via salvage pathway (purine metabolism) in Hoylesella pleuritidis F0068.
